Glutathione biosynthesis in Brenneria roseae subsp. americana

Class: Sulfur metabolism. Proteins placed by automatic annotation (unreviewed entries).

Sub-pathway: glutathione from L-cysteine and L-glutamate
Step 1 of 2: glutamate--cysteine ligase (EC 6.3.2.2). Genes: gshA (B4923_18150, A0A2U1TKW0)
  L-cysteine + L-glutamate + ATP = gamma-L-glutamyl-L-cysteine + ADP + phosphate + H(+) [RHEA:13285]
Step 2 of 2: glutathione synthase (EC 6.3.2.3). Genes: gshB (B4923_00340, A0A2U1U1T6)
  gamma-L-glutamyl-L-cysteine + glycine + ATP = glutathione + ADP + phosphate + H(+) [RHEA:13557]
